Pathway: Mismatch repair - Woronichinia naegeliana
KEGG pathway wna03430
Organism: Woronichinia naegeliana (Prokaryotes > Bacteria > Cyanobacteriota > Woronichinia)
Genes are placed on KEGG's reference pathway by orthology. The organism may not use every step.
Only part of this genome's gene assignments is listed here.
Class: Genetic Information Processing > Replication and repair

DNA mismatch repair (MMR) is a highly conserved biological pathway that plays a key role in maintaining genomic stability. MMR corrects DNA mismatches generated during DNA replication, thereby preventing mutations from becoming permanent in dividing cells. MMR also suppresses homologous recombination and was recently shown to play a role in DNA damage signaling. Defects in MMR are associated with genome-wide instability, predisposition to certain types of cancer including HNPCC, resistance to certain chemotherapeutic agents, and abnormalities in meiosis and sterility in mammalian systems. The Escherichia coli MMR pathway has been extensively studied and is well characterized. In E. coli, the mismatch-activated MutS-MutL-ATP complex licenses MutH to incise the nearest unmethylated GATC sequence. UvrD and an exonuclease generate a gap. This gap is filled by pol III and DNA ligase. The GATC sites are then methylated by Dam. Several human MMR proteins have been identified based on their homology to E. coli MMR proteins. These include human homologs of MutS and MutL. Although E. coli MutS and MutL proteins are homodimers, human MutS and MutL homologs are heterodimers. The role of hemimethylated dGATC sites as a signal for strand discrimination is not conserved from E. coli to human. Human MMR is presumed to be nick-directed in vivo, and is thought to discriminate daughter and template strands using a strand-specific nick.

## Genes
ligA (KA717_34405): NAD-dependent DNA ligase LigA [K01972; EC 6.5.1.2]
KA717_06685: DNA polymerase III subunit alpha [K02337; EC 2.7.7.7]
KA717_13215: OB-fold nucleic acid binding domain-containing protein [K02337; EC 2.7.7.7]
dnaN (KA717_18255): DNA polymerase III subunit beta [K02338; EC 2.7.7.7]
holA (KA717_29350): DNA polymerase III subunit delta [K02340; EC 2.7.7.7]
holB (KA717_09230): DNA polymerase III subunit delta' [K02341; EC 2.7.7.7]
KA717_08350: DNA polymerase III subunit gamma/tau [K02343; EC 2.7.7.7]
mutS (KA717_06755): DNA mismatch repair protein MutS [K03555]
mutL (KA717_07275): DNA mismatch repair protein MutL [K03572]
pcrA (KA717_01920): DNA helicase PcrA [K03657; EC 5.6.2.4]
KA717_15770: ATP-dependent helicase [K03657; EC 5.6.2.4]
KA717_02735: DNA adenine methylase [K06223; EC 2.1.1.72]
KA717_31105: DNA adenine methylase [K06223; EC 2.1.1.72]
recJ (KA717_10040): single-stranded-DNA-specific exonuclease [K07462; EC 3.1.-.-]
recJ (KA717_31830): single-stranded-DNA-specific exonuclease [K07462; EC 3.1.-.-]
